7,8-dihydroneopterin triphosphate biosynthesis in Roseitalea porphyridii

Class: Cofactor biosynthesis. Proteins placed by automatic annotation (unreviewed entries).

Sub-pathway: 7,8-dihydroneopterin triphosphate from GTP
Step 1 of 1: GTP cyclohydrolase I (EC 3.5.4.16). Genes: folE (E0E05_10115, A0A4P6V1C2)
  GTP + H2O = 7,8-dihydroneopterin 3'-triphosphate + formate + H(+) [RHEA:17473]
